EMBL GEMs Streptomyces glauciniger CGMCC 4 1858: Cell Envelope Biosynthesis
Organism: Streptomyces glauciniger CGMCC 4 1858
98 reactions and 56 genes.
The model file names no subsystems; reactions are grouped by the subsystem or pathway that their identifiers have in BiGG, VMH, KEGG or MetaCyc, so a group may be only a fragment of its pathway.

reaction | equation | compartment | EC | gene rule | PMID
3OAR40: 3-oxoacyl-[acyl-carrier-protein] reductase (n-C4:0) | Acetoacetyl-ACP + H+ + NADPH <=> (3R)-3-Hydroxyacyl-[acyl-carrier protein] + NADP+ | cytosol | 1.1.1.100 | WP_089221686.1 or WP_089222338.1 or fabG [WP_089224548_1] or WP_089226107.1 or WP_089227228.1 or WP_089228401.1 or WP_089228891.1 or OIE69_RS31460 [WP_089229012_1] | -
3HAD40: 3-hydroxyacyl-[acyl-carrier-protein] dehydratase (n-C4:0) | (3R)-3-Hydroxyacyl-[acyl-carrier protein] => But-2-enoyl-[acyl-carrier protein] + H2O | cytosol | 4.2.1.58 | - | -
EAR40x: Enoyl-[acyl-carrier-protein] reductase (NADH) (n-C4:0) | But-2-enoyl-[acyl-carrier protein] + H+ + NADH => Butyryl-ACP (n-C4:0ACP) + NAD+ | cytosol | 2.3.1.- | WP_089226801.1 | -
3OAS60: 3-oxoacyl-[acyl-carrier-protein] synthase (n-C6:0) | Butyryl-ACP (n-C4:0ACP) + H+ + Malonyl-[acyl-carrier protein] => 3-Oxohexanoyl-[acyl-carrier protein] + Acyl carrier protein + CO2 | cytosol | 2.3.1.86 | WP_089221595.1 or WP_089225059.1 | -
3OAR60: 3-oxoacyl-[acyl-carrier-protein] reductase (n-C6:0) | 3-Oxohexanoyl-[acyl-carrier protein] + H+ + NADPH <=> (R)-3-Hydroxyhexanoyl-[acyl-carrier protein] + NADP+ | cytosol | 2.3.1.86 | WP_089221686.1 or WP_089222338.1 or fabG [WP_089224548_1] or WP_089226107.1 or WP_089227228.1 or WP_089228401.1 or WP_089228891.1 or OIE69_RS31460 [WP_089229012_1] | -
3HAD60: 3-hydroxyacyl-[acyl-carrier-protein] dehydratase (n-C6:0) | (R)-3-Hydroxyhexanoyl-[acyl-carrier protein] => H2O + Trans-Hex-2-enoyl-[acyl-carrier protein] | cytosol | 4.2.1.59 | - | -
EAR60x: Enoyl-[acyl-carrier-protein] reductase (NADH) (n-C6:0) | H+ + NADH + Trans-Hex-2-enoyl-[acyl-carrier protein] => Hexanoyl-ACP (n-C6:0ACP) + NAD+ | cytosol | 2.3.1.- | WP_089226801.1 | -
3OAS80: 3-oxoacyl-[acyl-carrier-protein] synthase (n-C8:0) | H+ + Hexanoyl-ACP (n-C6:0ACP) + Malonyl-[acyl-carrier protein] => 3-Oxooctanoyl-[acyl-carrier protein] + Acyl carrier protein + CO2 | cytosol | 2.3.1.86 | WP_089221595.1 or WP_089225059.1 | -
3OAR80: 3-oxoacyl-[acyl-carrier-protein] reductase (n-C8:0) | 3-Oxooctanoyl-[acyl-carrier protein] + H+ + NADPH <=> (R)-3-Hydroxyoctanoyl-[acyl-carrier protein] + NADP+ | cytosol | 2.3.1.86 | WP_089221686.1 or WP_089222338.1 or fabG [WP_089224548_1] or WP_089226107.1 or WP_089227228.1 or WP_089228401.1 or WP_089228891.1 or OIE69_RS31460 [WP_089229012_1] | -
AACPS1: Acyl-[acyl-carrier-protein] synthetase (n-C14:0) | Acyl carrier protein + ATP + Tetradecanoate (n-C14:0) => AMP + Myristoyl-ACP (n-C14:0ACP) + Diphosphate | cytosol | 6.2.1.20 | WP_089225767.1 or WP_089226696.1 | -
3OAS160: 3-oxoacyl-[acyl-carrier-protein] synthase (n-C16:0) | H+ + Malonyl-[acyl-carrier protein] + Myristoyl-ACP (n-C14:0ACP) => 3-Oxohexadecanoyl-[acyl-carrier protein] + Acyl carrier protein + CO2 | cytosol | 2.3.1.86 | WP_089221595.1 or WP_089225059.1 | -
3OAR160: 3-oxoacyl-[acyl-carrier-protein] reductase (n-C16:0) | 3-Oxohexadecanoyl-[acyl-carrier protein] + H+ + NADPH <=> R-3-hydroxypalmitoyl-[acyl-carrier protein] + NADP+ | cytosol | 2.3.1.86 | WP_089221686.1 or WP_089222338.1 or fabG [WP_089224548_1] or WP_089226107.1 or WP_089227228.1 or WP_089228401.1 or WP_089228891.1 or OIE69_RS31460 [WP_089229012_1] | -
3HAD160: 3-hydroxyacyl-[acyl-carrier-protein] dehydratase (n-C16:0) | R-3-hydroxypalmitoyl-[acyl-carrier protein] => H2O + Trans-Hexadec-2-enoyl-[acyl-carrier protein] | cytosol | 4.2.1.59 | - | -
EAR160x: Enoyl-[acyl-carrier-protein] reductase (NADH) (n-C16:0) | H+ + NADH + Trans-Hexadec-2-enoyl-[acyl-carrier protein] => NAD+ + Palmitoyl-ACP (n-C16:0ACP) | cytosol | 1.3.1.9 | WP_089226801.1 | -
3OAS180: 3-oxoacyl-[acyl-carrier-protein] synthase (n-C18:0) | H+ + Malonyl-[acyl-carrier protein] + Palmitoyl-ACP (n-C16:0ACP) => 3-Oxooctadecanoyl-[acyl-carrier protein] + Acyl carrier protein + CO2 | cytosol | 2.3.1.41 | WP_089221595.1 or WP_089225059.1 | -
3OAR180: 3-oxoacyl-[acyl-carrier-protein] reductase (n-C18:0) | 3-Oxooctadecanoyl-[acyl-carrier protein] + H+ + NADPH <=> (R)-3-Hydroxyoctadecanoyl-[acyl-carrier protein] + NADP+ | cytosol | 1.1.1.100 | WP_089221686.1 or WP_089222338.1 or fabG [WP_089224548_1] or WP_089226107.1 or WP_089227228.1 or WP_089228401.1 or WP_089228891.1 or OIE69_RS31460 [WP_089229012_1] | -
3HAD180: 3-hydroxyacyl-[acyl-carrier-protein] dehydratase (n-C18:0) | (R)-3-Hydroxyoctadecanoyl-[acyl-carrier protein] => H2O + Trans-octadec-2-enoyl-[acyl-carrier protein] | cytosol | 4.2.1.61 | - | -
EAR180x: Enoyl-[acyl-carrier-protein] reductase (NADH) (n-C18:0) | H+ + NADH + Trans-octadec-2-enoyl-[acyl-carrier protein] => NAD+ + Octadecanoyl-ACP (n-C18:0ACP) | cytosol | 1.3.1.9 | WP_089226801.1 | -
AACPS2: Acyl-[acyl-carrier-protein] synthetase  (n-C14:1) | Acyl carrier protein + ATP + Tetradecenoate (n-C14:1) => AMP + Diphosphate + Cis-tetradec-7-enoyl-[acyl-carrier protein] (n-C14:1) | cytosol | 6.2.1.20 | WP_089225767.1 or WP_089226696.1 | -
3OAS161: 3-oxoacyl-[acyl-carrier-protein] synthase (n-C16:1) | H+ + Malonyl-[acyl-carrier protein] + Cis-tetradec-7-enoyl-[acyl-carrier protein] (n-C14:1) => 3-oxo-cis-palm-9-eoyl-[acyl-carrier protein] + Acyl carrier protein + CO2 | cytosol | 2.3.1.41 | WP_089221595.1 | -
3OAR161: 3-oxoacyl-[acyl-carrier-protein] reductase (n-C16:1) | 3-oxo-cis-palm-9-eoyl-[acyl-carrier protein] + H+ + NADPH => (R)-3-hydroxy-cis-palm-9-eoyl-[acyl-carrier protein] + NADP+ | cytosol | 1.1.1.100 | WP_089221686.1 or WP_089222338.1 or fabG [WP_089224548_1] or WP_089226107.1 or WP_089227228.1 or WP_089228401.1 or WP_089228891.1 or OIE69_RS31460 [WP_089229012_1] | -
3HAD161: 3-hydroxyacyl-[acyl-carrier-protein] dehydratase (n-C16:1) | (R)-3-hydroxy-cis-palm-9-eoyl-[acyl-carrier protein] => H2O + Trans-3-cis-9-palmitoleoyl-[acyl-carrier protein] | cytosol | 4.2.1.61 | - | -
EAR161x: Enoyl-[acyl-carrier-protein] reductase (NADH) (n-C16:1) | H+ + NADH + Trans-3-cis-9-palmitoleoyl-[acyl-carrier protein] => Cis-hexadec-9-enoyl-[acyl-carrier protein] (n-C16:1) + NAD+ | cytosol | 1.3.1.9 | WP_089226801.1 | -
3OAS181: 3-oxoacyl-[acyl-carrier-protein] synthase (n-C18:1) | H+ + Cis-hexadec-9-enoyl-[acyl-carrier protein] (n-C16:1) + Malonyl-[acyl-carrier protein] => 3-oxo-cis-vacc-11-enoyl-[acyl-carrier protein] + Acyl carrier protein + CO2 | cytosol | 2.3.1.179 | WP_089221595.1 or WP_089225059.1 | -
3OAR181: 3-oxoacyl-[acyl-carrier-protein] reductase (n-C18:1) | 3-oxo-cis-vacc-11-enoyl-[acyl-carrier protein] + H+ + NADPH => (R)-3-hydroxy-cis-vacc-11-enoyl-[acyl-carrier protein] + NADP+ | cytosol | 1.1.1.100 | WP_089221686.1 or WP_089222338.1 or fabG [WP_089224548_1] or WP_089226107.1 or WP_089227228.1 or WP_089228401.1 or WP_089228891.1 or OIE69_RS31460 [WP_089229012_1] | -
3HAD181: 3-hydroxyacyl-[acyl-carrier-protein] dehydratase (n-C18:1) | (R)-3-hydroxy-cis-vacc-11-enoyl-[acyl-carrier protein] => H2O + Trans-3-cis-11-vacceoyl-[acyl-carrier protein] | cytosol | 4.2.1.61 | - | -
EAR181x: Enoyl-[acyl-carrier-protein] reductase (NADH) (n-C18:1) | H+ + NADH + Trans-3-cis-11-vacceoyl-[acyl-carrier protein] => NAD+ + Cis-octadec-11-enoyl-[acyl-carrier protein] (n-C18:1) | cytosol | 1.3.1.9 | WP_089226801.1 | -
AACPS3: Acyl-[acyl-carrier-protein] synthetase  (n-C16:0) | Acyl carrier protein + ATP + Hexadecanoate (n-C16:0) => AMP + Palmitoyl-ACP (n-C16:0ACP) + Diphosphate | cytosol | 6.2.1.20 | WP_089225767.1 or WP_089226696.1 | -
AACPS4: Acyl-[acyl-carrier-protein] synthetase  (n-C16:1) | Acyl carrier protein + ATP + Hexadecenoate (n-C16:1) => AMP + Cis-hexadec-9-enoyl-[acyl-carrier protein] (n-C16:1) + Diphosphate | cytosol | - | WP_089225767.1 or WP_089226696.1 | -
AACPS5: Acyl-[acyl-carrier-protein] synthetase  (n-C18:1) | Acyl carrier protein + ATP + Octadecenoate (n-C18:1) => AMP + Cis-octadec-11-enoyl-[acyl-carrier protein] (n-C18:1) + Diphosphate | cytosol | - | WP_089225767.1 or WP_089226696.1 | -
AACPS6: Acyl-[acyl-carrier-protein] synthetase  (n-C18:0) | Acyl carrier protein + ATP + Octadecanoate (n-C18:0) => AMP + Octadecanoyl-ACP (n-C18:0ACP) + Diphosphate | cytosol | 6.2.1.20 | WP_089225767.1 or WP_089226696.1 | -
AACPS7: Acyl-[acyl-carrier-protein] synthetase  (n-C12:0) | Acyl carrier protein + ATP + Dodecanoate (n-C12:0) => AMP + Dodecanoyl-ACP (n-C12:0ACP) + Diphosphate | cytosol | 6.2.1. | WP_089225767.1 or WP_089226696.1 | -
3OAS140: 3-oxoacyl-[acyl-carrier-protein] synthase (n-C14:0) | Dodecanoyl-ACP (n-C12:0ACP) + H+ + Malonyl-[acyl-carrier protein] => 3-Oxotetradecanoyl-[acyl-carrier protein] + Acyl carrier protein + CO2 | cytosol | 2.3.1.86 | WP_089221595.1 or WP_089225059.1 | -
3OAR140: 3-oxoacyl-[acyl-carrier-protein] reductase (n-C14:0) | 3-Oxotetradecanoyl-[acyl-carrier protein] + H+ + NADPH <=> (R)-3-Hydroxytetradecanoyl-[acyl-carrier protein] + NADP+ | cytosol | 2.3.1.86 | WP_089221686.1 or WP_089222338.1 or fabG [WP_089224548_1] or WP_089226107.1 or WP_089227228.1 or WP_089228401.1 or WP_089228891.1 or OIE69_RS31460 [WP_089229012_1] | -
AACPS8: Acyl-[acyl-carrier-protein] synthetase  (n-C10:0) | Acyl carrier protein + ATP + Decanoate (n-C10:0) => AMP + Decanoyl-ACP (n-C10:0ACP) + Diphosphate | cytosol | 6.2.1.20 | WP_089225767.1 or WP_089226696.1 | -
3OAS120: 3-oxoacyl-[acyl-carrier-protein] synthase (n-C12:0) | Decanoyl-ACP (n-C10:0ACP) + H+ + Malonyl-[acyl-carrier protein] => 3-Oxododecanoyl-[acyl-carrier protein] + Acyl carrier protein + CO2 | cytosol | 2.3.1.86 | WP_089221595.1 or WP_089225059.1 | -
3OAR120: 3-oxoacyl-[acyl-carrier-protein] reductase (n-C12:0) | 3-Oxododecanoyl-[acyl-carrier protein] + H+ + NADPH <=> (R)-3-Hydroxydodecanoyl-[acyl-carrier protein] + NADP+ | cytosol | 2.3.1.86 | WP_089221686.1 or WP_089222338.1 or fabG [WP_089224548_1] or WP_089226107.1 or WP_089227228.1 or WP_089228401.1 or WP_089228891.1 or OIE69_RS31460 [WP_089229012_1] | -
AACPS9: Acyl-[acyl-carrier-protein] synthetase  (n-C8:0) | Acyl carrier protein + ATP + Octanoate (n-C8:0) => AMP + Octanoyl-ACP (n-C8:0ACP) + Diphosphate | cytosol | 6.2.1. | WP_089225767.1 or WP_089226696.1 | -
3OAS100: 3-oxoacyl-[acyl-carrier-protein] synthase (n-C10:0) | H+ + Malonyl-[acyl-carrier protein] + Octanoyl-ACP (n-C8:0ACP) => 3-Oxodecanoyl-[acyl-carrier protein] + Acyl carrier protein + CO2 | cytosol | 2.3.1.86 | WP_089221595.1 or WP_089225059.1 | -
3OAR100: 3-oxoacyl-[acyl-carrier-protein] reductase (n-C10:0) | 3-Oxodecanoyl-[acyl-carrier protein] + H+ + NADPH <=> (R)-3-Hydroxydecanoyl-[acyl-carrier protein] + NADP+ | cytosol | 2.3.1.86 | WP_089221686.1 or WP_089222338.1 or fabG [WP_089224548_1] or WP_089226107.1 or WP_089227228.1 or WP_089228401.1 or WP_089228891.1 or OIE69_RS31460 [WP_089229012_1] | -
3HAD100: 3-hydroxyacyl-[acyl-carrier-protein] dehydratase (n-C10:0) | (R)-3-Hydroxydecanoyl-[acyl-carrier protein] => H2O + Trans-Dec-2-enoyl-[acyl-carrier protein] | cytosol | 4.2.1.59 | - | -
EAR100x: Enoyl-[acyl-carrier-protein] reductase (NADH) (n-C10:0) | H+ + NADH + Trans-Dec-2-enoyl-[acyl-carrier protein] => Decanoyl-ACP (n-C10:0ACP) + NAD+ | cytosol | 2.3.1.- | WP_089226801.1 | -
T2DECAI: Trans-2-decenoyl-ACP isomerase | Trans-Dec-2-enoyl-[acyl-carrier protein] <=> Cis-dec-3-enoyl-[acyl-carrier protein] (n-C10:1) | cytosol | - | - | -
3OAS121: 3-oxoacyl-[acyl-carrier-protein] synthase (n-C12:1) | Cis-dec-3-enoyl-[acyl-carrier protein] (n-C10:1) + H+ + Malonyl-[acyl-carrier protein] => 3-oxo-cis-dodec-5-enoyl-[acyl-carrier protein] + Acyl carrier protein + CO2 | cytosol | 2.3.1.41 | WP_089221595.1 | -
3OAR121: 3-oxoacyl-[acyl-carrier-protein] reductase (n-C12:1) | 3-oxo-cis-dodec-5-enoyl-[acyl-carrier protein] + H+ + NADPH => (R)-3-hydroxy-cis-dodec-5-enoyl-[acyl-carrier protein] + NADP+ | cytosol | 1.1.1.100 | WP_089221686.1 or WP_089222338.1 or fabG [WP_089224548_1] or WP_089226107.1 or WP_089227228.1 or WP_089228401.1 or WP_089228891.1 or OIE69_RS31460 [WP_089229012_1] | -
3HAD121: 3-hydroxyacyl-[acyl-carrier-protein] dehydratase (n-C12:1) | (R)-3-hydroxy-cis-dodec-5-enoyl-[acyl-carrier protein] => H2O + Trans-3-cis-5-dodecenoyl-[acyl-carrier protein] | cytosol | 4.2.1.61 | - | -
EAR121x: Enoyl-[acyl-carrier-protein] reductase (NADH) (n-C12:1) | H+ + NADH + Trans-3-cis-5-dodecenoyl-[acyl-carrier protein] => Cis-dodec-5-enoyl-[acyl-carrier protein] (n-C12:1) + NAD+ | cytosol | 1.3.1.9 | WP_089226801.1 | -
3OAS141: 3-oxoacyl-[acyl-carrier-protein] synthase (n-C14:1) | Cis-dodec-5-enoyl-[acyl-carrier protein] (n-C12:1) + H+ + Malonyl-[acyl-carrier protein] => 3-oxo-cis-myristol-7-eoyl-[acyl-carrier protein] + Acyl carrier protein + CO2 | cytosol | 2.3.1.41 | WP_089221595.1 | -
3OAR141: 3-oxoacyl-[acyl-carrier-protein] reductase (n-C14:1) | 3-oxo-cis-myristol-7-eoyl-[acyl-carrier protein] + H+ + NADPH => (R)-3-hydroxy-cis-myristol-7-eoyl-[acyl-carrier protein] + NADP+ | cytosol | 1.1.1.100 | WP_089221686.1 or WP_089222338.1 or fabG [WP_089224548_1] or WP_089226107.1 or WP_089227228.1 or WP_089228401.1 or WP_089228891.1 or OIE69_RS31460 [WP_089229012_1] | -
3HAD141: 3-hydroxyacyl-[acyl-carrier-protein] dehydratase (n-C14:1) | (R)-3-hydroxy-cis-myristol-7-eoyl-[acyl-carrier protein] => H2O + Trans-3-cis-7-myristoleoyl-[acyl-carrier protein] | cytosol | 4.2.1.61 | - | -
EAR141x: Enoyl-[acyl-carrier-protein] reductase (NADH) (n-C14:1) | H+ + NADH + Trans-3-cis-7-myristoleoyl-[acyl-carrier protein] => NAD+ + Cis-tetradec-7-enoyl-[acyl-carrier protein] (n-C14:1) | cytosol | 1.3.1.9 | WP_089226801.1 | -
ALAALAr: D-alanine-D-alanine ligase (reversible) | 2 D-Alanine + ATP <=> ADP + D-Alanyl-D-alanine + H+ + Phosphate | cytosol | 6.3.2.4 | WP_089221913.1 or WP_089224974.1 | -
UGMDDS: UDP-N-acetylmuramoyl-L-alanyl-D-glutamyl-meso-2,6-diaminopimeloyl-D-alanyl-D-alanine synthetase | D-Alanyl-D-alanine + ATP + UDP-N-acetylmuramoyl-L-alanyl-D-gamma-glutamyl-meso-2,6-diaminopimelate => ADP + H+ + Phosphate + UDP-N-acetylmuramoyl-L-alanyl-D-glutamyl-meso-2,6-diaminopimeloyl-D-alanyl-D-alanine | cytosol | 6.3.2.10 | WP_089221911.1 | -
PAPPT3: Phospho-N-acetylmuramoyl-pentapeptide-transferase (meso-2,6-diaminopimelate) | Undecaprenyl phosphate + UDP-N-acetylmuramoyl-L-alanyl-D-glutamyl-meso-2,6-diaminopimeloyl-D-alanyl-D-alanine => Undecaprenyl-diphospho-N-acetylmuramoyl-L-alanyl-D-glutamyl-meso-2,6-diaminopimeloyl-D-alanyl-D-alanine + UMP | cytosol | 2.7.8.13 | mraY [WP_018557111_1] | -
UAGPT3: UDP-N-acetylglucosamine-N-acetylmuramyl-(pentapeptide)pyrophosphoryl-undecaprenol N-acetylglucosamine transferase | UDP-N-acetyl-D-glucosamine + Undecaprenyl-diphospho-N-acetylmuramoyl-L-alanyl-D-glutamyl-meso-2,6-diaminopimeloyl-D-alanyl-D-alanine => H+ + Undecaprenyl-diphospho-N-acetylmuramoyl-(N-acetylglucosamine)-L-ala-D-glu-meso-2,6-diaminopimeloyl-D-ala-D-ala + UDP | cytosol | 2.4.1.227 | WP_018557114.1 | -
UAAGMDt: PBP substrate translocator | Undecaprenyl-diphospho-N-acetylmuramoyl-(N-acetylglucosamine)-L-ala-D-glu-meso-2,6-diaminopimeloyl-D-ala-D-ala [cytosol] <=> Undecaprenyl-diphospho-N-acetylmuramoyl-(N-acetylglucosamine)-L-ala-D-glu-meso-2,6-diaminopimeloyl-D-ala-D-ala [extracellular space] | several | - | WP_089224475.1 | -
FACOAL100t2pp: Fatty-acid-CoA ligase (decanoate transport via vectoral Co-A coupling) | ATP [cytosol] + CoA [cytosol] + Decanoate (n-C10:0) [periplasm] + H+ [periplasm] => AMP [cytosol] + Decanoyl-CoA (n-C10:0CoA) [cytosol] + H+ [cytosol] + Diphosphate [cytosol] | several | - | WP_089222454.1 or WP_089222677.1 or WP_089222881.1 or WP_089225354.1 or WP_089226193.1 or WP_089226802.1 or WP_089227095.1 | -
FACOAE100: Fatty-acid-CoA thioesterase (decanoate) | Decanoyl-CoA (n-C10:0CoA) + H2O => CoA + Decanoate (n-C10:0) + H+ | cytosol | 3.1.2.2 | WP_089223412.1 or WP_089225912.1 | -
FACOAL120t2pp: Fatty-acid-CoA ligase (dodecanoate transport via vectoral Co-A coupling) | ATP [cytosol] + CoA [cytosol] + Dodecanoate (n-C12:0) [periplasm] + H+ [periplasm] => AMP [cytosol] + Dodecanoyl-CoA (n-C12:0CoA) [cytosol] + H+ [cytosol] + Diphosphate [cytosol] | several | - | WP_089222454.1 or WP_089222677.1 or WP_089222881.1 or WP_089225354.1 or WP_089226193.1 or WP_089226802.1 or WP_089227095.1 | -
FACOAE120: Fatty-acid-CoA thioesterase (dodecanoate) | Dodecanoyl-CoA (n-C12:0CoA) + H2O => CoA + Dodecanoate (n-C12:0) + H+ | cytosol | 3.1.2.2 | WP_089223412.1 or WP_089225912.1 | -
FACOAL140t2pp: Fatty-acid-CoA ligase (tetradecanoate transport via vectoral Co-A coupling) | ATP [cytosol] + CoA [cytosol] + H+ [periplasm] + Tetradecanoate (n-C14:0) [periplasm] => AMP [cytosol] + H+ [cytosol] + Diphosphate [cytosol] + Tetradecanoyl-CoA (n-C14:0CoA) [cytosol] | several | - | WP_089222454.1 or WP_089222677.1 or WP_089222881.1 or WP_089225354.1 or WP_089226193.1 or WP_089226802.1 or WP_089227095.1 | -
FACOAE140: Fatty-acid-CoA thioesterase (tetradecanoate) | H2O + Tetradecanoyl-CoA (n-C14:0CoA) => CoA + H+ + Tetradecanoate (n-C14:0) | cytosol | 3.1.2.2 | WP_018559720.1 or WP_089223412.1 or WP_089225912.1 | -
FACOAL141t2pp: Fatty-acid-CoA ligase (tetradecenoate transport via vectoral Co-A coupling) | ATP [cytosol] + CoA [cytosol] + H+ [periplasm] + Tetradecenoate (n-C14:1) [periplasm] => AMP [cytosol] + H+ [cytosol] + Diphosphate [cytosol] + Tetradecenoyl-CoA (n-C14:1CoA) [cytosol] | several | - | WP_089222454.1 or WP_089222881.1 or WP_089225354.1 or WP_089226193.1 or WP_089226802.1 | -
FACOAE141: Fatty-acid-CoA thioesterase (tetradecenoate) | H2O + Tetradecenoyl-CoA (n-C14:1CoA) => CoA + H+ + Tetradecenoate (n-C14:1) | cytosol | - | WP_089223412.1 or WP_089225912.1 | -
FACOAL160t2pp: Fatty-acid-CoA ligase (hexadecanoate transport via vectoral Co-A coupling) | ATP [cytosol] + CoA [cytosol] + H+ [periplasm] + Hexadecanoate (n-C16:0) [periplasm] => AMP [cytosol] + H+ [cytosol] + Palmitoyl-CoA (n-C16:0CoA) [cytosol] + Diphosphate [cytosol] | several | - | WP_089222454.1 or WP_089222677.1 or WP_089222881.1 or WP_089225354.1 or WP_089226193.1 or WP_089226802.1 or WP_089227095.1 | -
FACOAE160: Fatty-acid-CoA thioesterase (hexadecanoate) | H2O + Palmitoyl-CoA (n-C16:0CoA) => CoA + H+ + Hexadecanoate (n-C16:0) | cytosol | 3.1.2.22 | WP_018559720.1 or WP_089223412.1 or WP_089225912.1 | -
FACOAL161t2pp: Fatty-acid-CoA ligase (hexadecenoate transport via vectoral Co-A coupling) | ATP [cytosol] + CoA [cytosol] + H+ [periplasm] + Hexadecenoate (n-C16:1) [periplasm] => AMP [cytosol] + H+ [cytosol] + Hexadecenoyl-CoA (n-C16:1CoA) [cytosol] + Diphosphate [cytosol] | several | - | WP_089222454.1 or WP_089222881.1 or WP_089225354.1 or WP_089226193.1 or WP_089226802.1 | -
FACOAE161: Fatty-acid-CoA thioesterase (hexadecenoate) | H2O + Hexadecenoyl-CoA (n-C16:1CoA) => CoA + H+ + Hexadecenoate (n-C16:1) | cytosol | - | WP_018559720.1 or WP_089223412.1 or WP_089225912.1 | -
FACOAL180t2pp: Fatty-acid-CoA ligase (octadecanoate transport via vectoral Co-A coupling) | ATP [cytosol] + CoA [cytosol] + H+ [periplasm] + Octadecanoate (n-C18:0) [periplasm] => AMP [cytosol] + H+ [cytosol] + Diphosphate [cytosol] + Stearoyl-CoA (n-C18:0CoA) [cytosol] | several | - | WP_089222454.1 or WP_089222881.1 or WP_089225354.1 or WP_089226193.1 or WP_089226802.1 | -
FACOAE180: Fatty-acid-CoA thioesterase (octadecanoate) | H2O + Stearoyl-CoA (n-C18:0CoA) => CoA + H+ + Octadecanoate (n-C18:0) | cytosol | 3.1.2.2 | WP_089223412.1 or WP_089225912.1 | -
FACOAL181t2pp: Fatty-acid-CoA ligase (octadecenoate transport via vectoral Co-A coupling) | ATP [cytosol] + CoA [cytosol] + H+ [periplasm] + Octadecenoate (n-C18:1) [periplasm] => AMP [cytosol] + H+ [cytosol] + Octadecenoyl-CoA (n-C18:1CoA) [cytosol] + Diphosphate [cytosol] | several | - | WP_089222454.1 or WP_089222881.1 or WP_089225354.1 or WP_089226193.1 or WP_089226802.1 | -
FACOAE181: Fatty-acid-CoA thioesterase (octadecenoate) | H2O + Octadecenoyl-CoA (n-C18:1CoA) => CoA + H+ + Octadecenoate (n-C18:1) | cytosol | - | WP_089223412.1 or WP_089225912.1 | -
FACOAL60t2pp: Fatty-acid-CoA ligase (hexanoate transport via vectoral Co-A coupling) | ATP [cytosol] + CoA [cytosol] + H+ [periplasm] + Hexanoate (n-C6:0) [periplasm] => AMP [cytosol] + H+ [cytosol] + Hexanoyl-CoA (n-C6:0CoA) [cytosol] + Diphosphate [cytosol] | several | - | WP_089222454.1 or WP_089222677.1 or WP_089222881.1 or WP_089225354.1 or WP_089226193.1 or WP_089226802.1 or WP_089227095.1 | -
FACOAE60: Fatty-acid-CoA thioesterase (hexanoate) | H2O + Hexanoyl-CoA (n-C6:0CoA) => CoA + H+ + Hexanoate (n-C6:0) | cytosol | - | WP_089223412.1 or WP_089225912.1 | -
FACOAL80t2pp: Fatty-acid-CoA ligase (octanoate transport via vectoral Co-A coupling) | ATP [cytosol] + CoA [cytosol] + H+ [periplasm] + Octanoate (n-C8:0) [periplasm] => AMP [cytosol] + H+ [cytosol] + Octanoyl-CoA (n-C8:0CoA) [cytosol] + Diphosphate [cytosol] | several | - | WP_089222454.1 or WP_089222677.1 or WP_089222881.1 or WP_089225354.1 or WP_089226193.1 or WP_089226802.1 or WP_089227095.1 | -
FACOAE80: Fatty-acid-CoA thioesterase (octanoate) | H2O + Octanoyl-CoA (n-C8:0CoA) => CoA + H+ + Octanoate (n-C8:0) | cytosol | - | WP_089223412.1 or WP_089225912.1 | -
G1PACT: Glucosamine-1-phosphate N-acetyltransferase | Acetyl-CoA + D-Glucosamine 1-phosphate => N-Acetyl-D-glucosamine 1-phosphate + CoA + H+ | cytosol | 2.3.1.157 | WP_089222309.1 | -
UAGDP: UDP-N-acetylglucosamine diphosphorylase | N-Acetyl-D-glucosamine 1-phosphate + H+ + UTP => Diphosphate + UDP-N-acetyl-D-glucosamine | cytosol | 2.7.7.23 | WP_089222309.1 | -
UAGCVT: UDP-N-acetylglucosamine 1-carboxyvinyltransferase | Phosphoenolpyruvate + UDP-N-acetyl-D-glucosamine => Phosphate + UDP-N-acetyl-3-O-(1-carboxyvinyl)-D-glucosamine | cytosol | 2.5.1.7 | WP_089223008.1 or WP_089225790.1 | -
UAPGR: UDP-N-acetylenolpyruvoylglucosamine reductase | H+ + NADPH + UDP-N-acetyl-3-O-(1-carboxyvinyl)-D-glucosamine => NADP+ + UDP-N-acetylmuramate | cytosol | 1.3.1.98 | WP_089226427.1 | -
UAMAS: UDP-N-acetylmuramoyl-L-alanine synthetase | L-Alanine + ATP + UDP-N-acetylmuramate => ADP + H+ + Phosphate + UDP-N-acetylmuramoyl-L-alanine | cytosol | 6.3.2.8 | WP_089222969.1 | -
UAMAGS: UDP-N-acetylmuramoyl-L-alanyl-D-glutamate synthetase | ATP + D-Glutamate + UDP-N-acetylmuramoyl-L-alanine => ADP + H+ + Phosphate + UDP-N-acetylmuramoyl-L-alanyl-D-glutamate | cytosol | 6.3.2.9 | WP_089222180.1 | -
UAAGDS: UDP-N-acetylmuramoyl-L-alanyl-D-glutamyl-meso-2,6-diaminopimelate synthetase | Meso-2,6-Diaminoheptanedioate + ATP + UDP-N-acetylmuramoyl-L-alanyl-D-glutamate => ADP + H+ + Phosphate + UDP-N-acetylmuramoyl-L-alanyl-D-gamma-glutamyl-meso-2,6-diaminopimelate | cytosol | 6.3.2.13 | WP_089221910.1 or WP_089224874.1 | -
GALUi: UTP-glucose-1-phosphate uridylyltransferase (irreversible) | D-Glucose 1-phosphate + H+ + UTP => Diphosphate + UDPglucose | cytosol | 2.7.7.9 | WP_089222368.1 or WP_089225769.1 | -
UDPGD: UDPglucose 6-dehydrogenase | H2O + 2 NAD+ + UDPglucose => 3 H+ + 2 NADH + UDP-D-glucuronate | cytosol | 1.1.1.22 | WP_089222238.1 or WP_089228294.1 or WP_089229401.1 | -
GF6PTA: Glutamine-fructose-6-phosphate transaminase | D-Fructose 6-phosphate + L-Glutamine => D-Glucosamine 6-phosphate + L-Glutamate | cytosol | 2.6.1.16 | WP_089224036.1 or WP_089225904.1 or WP_089229077.1 | -
PGAMT: Phosphoglucosamine mutase | D-Glucosamine 1-phosphate <=> D-Glucosamine 6-phosphate | cytosol | 5.4.2.10 | - | -
GLUR: Glutamate racemase | D-Glutamate <=> L-Glutamate | cytosol | 5.1.1.3 | WP_089226746.1 | -
MAN1PT2: Mannose-1-phosphate guanylyltransferase (GDP) | GDP + H+ + D-Mannose 1-phosphate => GDP-D-mannose + Phosphate | cytosol | 2.7.7.22 | WP_089221552.1 or WP_089222229.1 | -
GDPMNH: GDP-mannose mannosyl hydrolase | GDP-D-mannose + H2O => GDP + H+ + D-Mannose | cytosol | - | WP_089224944.1 | -
MDDCP1ex: Murein D,D-carboxypeptidase (murein5px4p) (periplasm) | H2O + Two disacharide linked murein units, pentapeptide crosslinked tetrapeptide (A2pm->D-ala) (middle of chain) => D-Alanine + Two disacharide linked murein units, tetrapeptide corsslinked tetrapeptide (A2pm->D-ala) (middle of chain) | extracellular space | 3.4.16.4 | WP_089225775.1 | -
MDDCP2ex: Murein D,D-carboxypeptidase (murein5px4px4p) (periplasm) | H2O + Three disacharide linked murein units (pentapeptide crosslinked tetrapeptide (A2pm->D-ala) tetrapeptide corsslinked tetrapeptide (A2pm->D-ala)) (middle of chain) => D-Alanine + Three disacharide linked murein units (tetrapeptide crosslinked tetrapeptide (A2pm->D-ala) & tetrapeptide corsslinked tetrapeptide (A2pm->D-ala)) (middle of chain) | extracellular space | 3.4.16.4 | WP_089225775.1 | -
MDDCP3ex: Murein D,D-carboxypeptidase (murein5p5p) (periplasm) | H2O + Two linked disacharide pentapeptide murein units (uncrosslinked, middle of chain) => D-Alanine + Two linked disacharide pentapeptide and tetrapeptide murein units (uncrosslinked, middle of chain) | extracellular space | 3.4.16.4 | WP_089225775.1 | -
MDDCP4ex: Murein D,D-carboxypeptidase (murein5p4p) (periplasm) | H2O + Two linked disacharide pentapeptide and tetrapeptide murein units (uncrosslinked, middle of chain) => D-Alanine + Two linked disacharide tetrapeptide murein units (uncrosslinked, middle of chain) | extracellular space | 3.4.16.4 | WP_089225775.1 | -
MDDCP5ex: Murein D,D-carboxypeptidase (murein5p3p) (periplasm) | H2O + Two linked disacharide pentapeptide and tripeptide murein units (uncrosslinked, middle of chain) => D-Alanine + Two linked disacharide tetrapeptide and tripeptide murein units (uncrosslinked, middle of chain) | extracellular space | 3.4.16.4 | WP_089225775.1 | -
MI1PP: Myo-inositol 1-phosphatase | H2O + 1D-myo-Inositol 1-phosphate => Myo-Inositol + Phosphate | cytosol | 3.1.3.25 | WP_089222796.1 or WP_089223052.1 or WP_089224054.1 | -
TDPDRR: DTDP-4-dehydrorhamnose reductase | DTDP-4-dehydro-6-deoxy-L-mannose + H+ + NADPH => DTDP-L-rhamnose + NADP+ | cytosol | 1.1.1.133 | WP_089228220.1 | -
UDCPDP: Undecaprenyl-diphosphatase | H2O + Undecaprenyl diphosphate => H+ + Phosphate + Undecaprenyl phosphate | cytosol | - | WP_089224514.1 or WP_089229423.1 | -

Genes: WP_089221686.1, WP_089222338.1, fabG, WP_089226107.1, WP_089227228.1, WP_089228401.1, WP_089228891.1, OIE69_RS31460, WP_089221595.1, WP_089225059.1, WP_089225767.1, WP_089226696.1, WP_089221913.1, WP_089224974.1, WP_089226801.1, WP_089223412.1, WP_089225912.1, WP_018559720.1, WP_089222454.1, WP_089222677.1, WP_089222881.1, WP_089225354.1, WP_089226193.1, WP_089226802.1, WP_089227095.1, WP_089222309.1, WP_089222368.1, WP_089225769.1, WP_089224944.1, WP_089224036.1, WP_089225904.1, WP_089229077.1, WP_089226746.1, WP_089221552.1, WP_089222229.1, WP_089225775.1, WP_089222796.1, WP_089223052.1, WP_089224054.1, mraY, WP_089228220.1, WP_089221910.1, WP_089224874.1, WP_089224475.1, WP_089223008.1, WP_089225790.1, WP_018557114.1, WP_089222180.1, WP_089222969.1, WP_089226427.1, WP_089224514.1, WP_089229423.1, WP_089222238.1, WP_089228294.1, WP_089229401.1, WP_089221911.1